# Coenzyme metabolism > NAD/NADP biosynthesis > Preiss-Handler salvage pathway > nicotinamidase (NIC)

Organism: Zea mays
Source: MapMan bin assignment (MapMan store resource 537)

Genes assigned to this bin (3):
- LOC100192753 (uncharacterized LOC100192753)
- LOC103653736 (nicotinamidase 1)
- LOC107228385 (Nicotinamidase 2)

Identifier: 7.9.2.1
Parent bin: Coenzyme metabolism > NAD/NADP biosynthesis > Preiss-Handler salvage pathway
